One subsystem of EMBL GEMs Sinomonas humi MUSC 117, a genome-scale metabolic model of Sinomonas humi MUSC 117: 6 reactions and 5 genes.
The model file names no subsystems; reactions are grouped by the subsystem or pathway that their identifiers have in BiGG, VMH, KEGG or MetaCyc, so a group may be only a fragment of its pathway.

- Acetyl-CoA + Decanoyl CoA ⇌ 3-Oxododecanoyl-CoA + CoA in the cytosol. Acetyl CoA C acyltransferase  decanoyl CoA (EC 2.3.1.16), encoded by WP_043122940.1.
- Acetyl-CoA + Dodecanoyl CoA n C120CoA ⇌ 3-Oxotetradecanoyl-CoA + CoA in the cytosol. Acetyl CoA C acyltransferase  dodecanoyl CoA, encoded by WP_043122940.1.
- O2 + 2 2-Methylbutanoyl-CoA → 2 H2O + 2 Trans-2-Methylbut-2-enoyl-CoA in the cytosol. Acyl CoA dehydrogenase  2 methylbutnoyl CoA (EC 1.3.99.2), encoded by WP_043126236.1.
- NAD+ + Decanoyl CoA ⇌ Trans-Dec-2-enoyl-CoA + H+ + NADH in the cytosol. Acyl CoA dehydrogenase  decanoyl CoA (EC 1.1.1, 1.3.99.3), encoded by WP_043122636.1.
- NAD+ + Dodecanoyl CoA n C120CoA ⇌ H+ + NADH + Trans Dodec 2 enoyl CoA in the cytosol. Acyl CoA dehydrogenase  dodecanoyl CoA, encoded by WP_043122636.1.
- Acetyl-CoA + 17 H+ + 6 Malonyl-CoA + 12 NADPH → 6 CO2 + 7 CoA + 5 H2O + 12 NADP+ + Tetradecanoate (n-C14:0) in the cytosol. B-ketoacyl synthetase (n-C14:0) (EC 2.3.1.41), encoded by WP_043122378.1 and WP_043127789.1.

Genes: WP_043122940.1, WP_043126236.1, WP_043122636.1, WP_043122378.1, WP_043127789.1

Subsystem: Lipids